Inflorescence development

Organism: Oryza brachyantha
Source: Plant Reactome R-OBR-8934088; GO: inflorescence development (GO:0010229)

Inferred computationally, by protein orthology, from the curated rice pathway; names of forms and residue numbers follow that pathway's proteins.

Parent pathway: Reproductive structure development
Child pathways:
- Long day regulated expression of florigens
- Short day regulated expression of florigens
- Transition from vegetative to reproductive shoot apical meristem

Members (sub-pathways included) (27): LOC102703866, LOC102706364, LOC102706778, LOC102707707, LOC102709569, LOC102709835, LOC102709849, LOC102712282, LOC102716250, LOC102716816, LOC102717353, LOC102721290, LOC102721294, LOC102721427, OB01G37620, OB02G13440, OB02G30990, OB02G40960, OB03G14030, OB03G24740, OB03G41490, OB03G45870, OB06G19770, OB07G30960, OB08G10470, OB09G24570, OB12G21680